Effects of MFN2 mutation
Organism: Rattus norvegicus. WikiPathways WP5443.
This pathway was inferred from Homo sapiens pathway WP5443.gpml (WP5443_r140026) with a 100.0% conversion rate.
Classified as: apoptotic cell death pathway; altered transport pathway; altered cellular autophagy

Mutation in mitofusin-2 (MFN2) and all the proteins that are consequently changed.

Steps of the pathway (the order is not curated; it follows the arrows of the diagram):
1. Cardiolipins is converted to Phosphatidic acids (catalysed by Phospholipase D)
2. Phosphatidic acids inhibits ATP (PMID 27535796)
3. ATP stimulates Decreased energy metabolism (PMID 22442078)
4. ATP stimulates Ca²⁺ (PMID 22232700)
5. ATP stimulates Na⁺ (PMID 22232700)
6. Decreased energy metabolism inhibits Pgd (Kif1b) (PMID 17215403)
7. Pgd (Kif1b) binds Rab3b:Rab3a complex (dashed line)
8. Rab3b:Rab3a complex stimulates [Defective mitochondrial axonal transport]
9. Ca²⁺ stimulates Axon degeneration
10. Axon degeneration stimulates [Defective mitochondrial axonal transport]
11. Na⁺ stimulates Axon degeneration
12. Mfn2 inhibits Sypl1 (PMID 27535796)
13. Mfn2 inhibits Tubb3 (PMID 27535796)
14. Mfn2 inhibits Phospholipase D (PMID 29068134)
15. Mfn2 inhibits Map2 (PMID 27535796)
16. Mfn2 inhibits Snca
17. Mfn2 inhibits ER-mitochondria tethering (PMID 30649465, 30590907)
18. Mfn2 inhibits Trak1:Rnf135 (Rhot1) complex (PMID 20335458)
19. Mfn2 inhibits (AC095278.1 (Bax-ps2), Casp8, Casp3, Tp53) (PMID 27506976)
20. Mfn2 inhibits Atat1 (PMID 36993604)
21. Mfn2 inhibits Rabac1:Rab7a complex (PMID 34602978)
22. Sypl1 inhibits [Synaptogenesis]
23. [Synaptogenesis] stimulates Low negative resting membrane potential
24. Tubb3 inhibits [Synaptogenesis]
25. Map2 inhibits [Synaptogenesis]
26. Snca inhibits [Synaptogenesis]
27. ER-mitochondria tethering inhibits ATP
28. Trak1:Rnf135 (Rhot1) complex leads to Kinesin (dashed line)
29. Kinesin leads to Pgd (Kif1b) (dashed line; PMID 34602978)
30. (AC095278.1 (Bax-ps2), Casp8, Casp3, Tp53) stimulates [Apoptosis]
31. Atat1 stimulates Axon degeneration
32. Rabac1:Rab7a complex leads to Dync1h1:Dync1i1:Dync1li2:Dync2h1:Dync2i1:Dync2i2:Dctn1 complex (dashed line)
33. Dync1h1:Dync1i1:Dync1li2:Dync2h1:Dync2i1:Dync2i2:Dctn1 complex inhibits [Autophagy]
34. Dync1h1:Dync1i1:Dync1li2:Dync2h1:Dync2i1:Dync2i2:Dctn1 complex stimulates [Defective mitochondrial axonal transport]

Gene products (24): Trak1, Dync1h1, Rab3b, Rab3a, Bax-ps2, Dync1i1, Rabac1, Kif1b, Casp8, Snca, Dync1li2, Atat1, Rab7a, Sypl1, Dync2h1, Casp3, Dync2i1, Rhot1, Mfn2, Dync2i2, Tubb3, Map2, Tp53, Dctn1

Small molecules: Phospholipase D (Wikidata Q700007), ATP (CHEBI:30616), Na⁺ (CHEBI:29101), Ca²⁺ (CHEBI:29108), Cardiolipins (CHEBI:28494), Phosphatidic acids (CHEBI:16337)

Linked pathways: Defective mitochondrial axonal transport; Autophagy; Synaptogenesis; Apoptosis
Diagram labels: Mutated; Late endosome / lysosome; Accumulation; Binds; Synaptic vesicle; Retrogate transport
References:
- Kumar A et al. (2023) MFN2-dependent recruitment of ATAT1 coordinates mitochondria motility with alpha-tubulin acetylation and is disrupted in CMT2A. bioRxiv. PMID 36993604
- Larrea D et al. (2019) MFN2 mutations in Charcot-Marie-Tooth disease alter mitochondria-associated ER membrane function but do not impair bioenergetics. Hum Mol Genet. PMID 30649465
- Zanfardino P et al. (2022) Torin1 restores proliferation rate in Charcot-Marie-Tooth disease type 2A cells harbouring MFN2 (mitofusin 2) mutation. Acta Myol. PMID 36793649
- Baloh RH et al. (2007) Altered axonal mitochondrial transport in the pathogenesis of Charcot-Marie-Tooth disease from mitofusin 2 mutations. J Neurosci. PMID 17215403
- Lee S et al. (2018) The Interface Between ER and Mitochondria: Molecular Compositions and Functions. Mol Cells. PMID 30590907
- Mou Y et al. (2021) MFN2 Deficiency Impairs Mitochondrial Transport and Downregulates Motor Protein Expression in Human Spinal Motor Neurons. Front Mol Neurosci. PMID 34602978
- Wang JT et al. (2012) Axon degeneration: molecular mechanisms of a self-destruction pathway. J Cell Biol. PMID 22232700
- Misko A et al. (2010) Mitofusin 2 is necessary for transport of axonal mitochondria and interacts with the Miro/Milton complex. J Neurosci. PMID 20335458
- Rizzo F et al. (2016) Selective mitochondrial depletion, apoptosis resistance, and increased mitophagy in human Charcot-Marie-Tooth 2A motor neurons. Hum Mol Genet. PMID 27506976
- Misko AL et al. (2012) Mitofusin2 mutations disrupt axonal mitochondrial positioning and promote axon degeneration. J Neurosci. PMID 22442078
- Fang D et al. (2016) Mfn2 is Required for Mitochondrial Development and Synapse Formation in Human Induced Pluripotent Stem Cells/hiPSC Derived Cortical Neurons. Sci Rep. PMID 27535796
- Chandhok G et al. (2018) Structure, function, and regulation of mitofusin-2 in health and disease. Biol Rev Camb Philos Soc. PMID 29068134